# IgSF CAM signaling - Acipenser ruthenus (sterlet) (part 2 of 2)
KEGG pathway arut04517
Organism: Acipenser ruthenus (sterlet) (Eukaryotes > Animals > Fishes > other Actinopterygii)
The steps and any description are KEGG's general ones. This genome's genes are matched to them by orthology.

Genes
117428184: potassium voltage-gated channel subfamily A member 2 [K04875]
117962412: potassium voltage-gated channel subfamily A member 2-like [K04875]
117432120: potassium voltage-gated channel subfamily A member 1-like [K04877]
117434773: potassium voltage-gated channel subfamily A member 1-like [K04877]
117414722: shaker-related potassium channel tsha2-like [K04879]
117419445: shaker-related potassium channel tsha2-like [K04879]
117420806: potassium voltage-gated channel subfamily KQT member 2-like isoform X1 [K04927]
117430764: potassium voltage-gated channel subfamily KQT member 2 isoform X1 [K04927]
kcnq3 (117400040): potassium voltage-gated channel subfamily KQT member 3 [K04928]
117435285: potassium voltage-gated channel subfamily KQT member 3-like [K04928]
117405188: short transient receptor potential channel 6-like [K04969]
117972628: short transient receptor potential channel 6-like [K04969]
117408570: vascular endothelial growth factor receptor 2-like isoform X1 [K05098; EC 2.7.10.1]
117420387: LOW QUALITY PROTEIN: vascular endothelial growth factor receptor 2-like [K05098; EC 2.7.10.1]
117427694: NT-3 growth factor receptor-like isoform X1 [K05101; EC 2.7.10.1]
117962476: NT-3 growth factor receptor-like isoform X1 [K05101; EC 2.7.10.1]
117405223: interleukin-1 receptor accessory protein-like 1 isoform X1 [K05170]
117406505: LOW QUALITY PROTEIN: interleukin-1 receptor accessory protein-like 1 [K05170]
117412064: X-linked interleukin-1 receptor accessory protein-like 2 isoform X1 [K05170]
117430533: X-linked interleukin-1 receptor accessory protein-like 2 isoform X3 [K05170]
117972616: ICOS ligand-like isoform X1 [K05412]
117405103: ICOS ligand-like isoform X1 [K05413]
117405133: T-lymphocyte activation antigen CD86-like [K05413]
117407081: T-lymphocyte activation antigen CD86-like [K05413]
117410082: brain-specific angiogenesis inhibitor 1-associated protein 2 [K05627]
117423383: brain-specific angiogenesis inhibitor 1-associated protein 2-like isoform X1 [K05627]
117424646: brain-specific angiogenesis inhibitor 1-associated protein 2-like isoform X1 [K05627]
117969974: brain-specific angiogenesis inhibitor 1-associated protein 2-like [K05627]
magi2a (117415248): atrophin-1 interacting protein 1 [K05629]
117419695: atrophin-1 interacting protein 1 [K05629]
117412042: LOW QUALITY PROTEIN: membrane-associated guanylate kinase, WW and PDZ domain-containing protein 1-like [K05631]
117424208: LOW QUALITY PROTEIN: B-cadherin-like [K05689]
117425027: B-cadherin-like [K05689]
117418240: actin, cytoplasmic 2 [K05692]
117423427: actin, cytoplasmic type 5 [K05692]
117424565: actin, cytoplasmic type 5 [K05692]
actb1 (117431529): actin, cytoplasmic 1 [K05692]
117408471: receptor-type tyrosine-protein phosphatase F-like isoform X1 [K05695; EC 3.1.3.48]
117417102: receptor-type tyrosine-protein phosphatase F isoform X1 [K05695; EC 3.1.3.48]
ptpn6 (117425781): tyrosine-protein phosphatase non-receptor type 6 isoform X1 [K05697; EC 3.1.3.48]
117415500: alpha-actinin-4 [K05699]
117419763: alpha-actinin-1 [K05699]
117422225: alpha-actinin-1 [K05699]
117415756: vinculin-like isoform X2 [K05700]
117418596: vinculin isoform X1 [K05700]
117428010: tight junction protein ZO-1-like [K05701]
117429450: tight junction protein ZO-1 isoform X1 [K05701]
117402228: LOW QUALITY PROTEIN: afadin-like [K05702]
117411391: afadin-like isoform X1 [K05702]
117403304: tyrosine-protein kinase Fyn isoform X1 [K05703; EC 2.7.10.2]
117410990: tyrosine-protein kinase Fyn isoform X1 [K05703; EC 2.7.10.2]
117419815: proto-oncogene tyrosine-protein kinase Src-like isoform X1 [K05704; EC 2.7.10.2]
117431239: proto-oncogene tyrosine-protein kinase Src-like isoform X1 [K05704; EC 2.7.10.2]
117394292: integrin beta-1-like [K05719]
117399965: integrin beta-1-like isoform X1 [K05719]
117400717: focal adhesion kinase 1-like [K05725; EC 2.7.10.2]
117435256: focal adhesion kinase 1 isoform X1 [K05725; EC 2.7.10.2]
117962688: focal adhesion kinase 1-like isoform X1 [K05725; EC 2.7.10.2]
117972064: focal adhesion kinase 1-like isoform X1 [K05725; EC 2.7.10.2]
117424712: breast cancer anti-estrogen resistance protein 1-like isoform X1 [K05726]
117425067: breast cancer anti-estrogen resistance protein 1-like isoform X1 [K05726]
117428201: tyrosine-protein kinase CSK [K05728; EC 2.7.10.4]
117971999: tyrosine-protein kinase CSK [K05728; EC 2.7.10.4]
csk (117972002): tyrosine-protein kinase CSK [K05728; EC 2.7.10.4]
vav2 (117396942): guanine nucleotide exchange factor VAV2 isoform X1 [K05730]
117402063: proto-oncogene vav-like [K05730]
117410605: guanine nucleotide exchange factor VAV3 isoform X1 [K05730]
117417288: guanine nucleotide exchange factor VAV3-like isoform X1 [K05730]
117965657: proto-oncogene vav-like [K05730]
117412197: serine/threonine-protein kinase PAK 3 isoform X1 [K05733; EC 2.7.11.1]
117394359: LOW QUALITY PROTEIN: serine/threonine-protein kinase PAK 4-like [K05734; EC 2.7.11.1]
117415503: serine/threonine-protein kinase PAK 4-like [K05734; EC 2.7.11.1]
117400535: serine/threonine-protein kinase PAK 6-like [K05735; EC 2.7.11.1]
117421884: serine/threonine-protein kinase PAK 6-like [K05735; EC 2.7.11.1]
117973986: serine/threonine-protein kinase PAK 6-like [K05735; EC 2.7.11.1]
117403291: serine/threonine-protein kinase PAK 5-like isoform X1 [K05736; EC 2.7.11.1]
117411121: serine/threonine-protein kinase PAK 5-like isoform X1 [K05736; EC 2.7.11.1]
117429572: ARF GTPase-activating protein GIT1-like isoform X1 [K05737]
117430607: ARF GTPase-activating protein GIT1-like isoform X1 [K05737]
117396686: actin-related protein 2/3 complex subunit 5-like protein [K05754]
arpc5b (117401034): actin-related protein 2/3 complex subunit 5b [K05754]
117417485: actin-related protein 2/3 complex subunit 5-A-like [K05754]
117421853: actin-related protein 2/3 complex subunit 5-like protein [K05754]
117412256: actin-related protein 2/3 complex subunit 4 [K05755]
117427929: actin-related protein 2/3 complex subunit 3-like [K05756]
117973289: actin-related protein 2/3 complex subunit 3 [K05756]
117417962: actin-related protein 2/3 complex subunit 1A-like [K05757]
117418151: actin-related protein 2/3 complex subunit 1B-A-like [K05757]
zgc:86896 (117422919): LOW QUALITY PROTEIN: actin-related protein 2/3 complex subunit 1A-A [K05757]
117424446: actin-related protein 2/3 complex subunit 1A-A-like [K05757]
117431530: actin-related protein 2/3 complex subunit 1A [K05757]
117431531: actin-related protein 2/3 complex subunit 1B-A-like [K05757]
117414152: actin-related protein 2/3 complex subunit 2-B-like [K05758]
117427175: actin-related protein 2/3 complex subunit 2-B [K05758]
117428133: paxillin-like isoform X1 [K05760]
117973322: actin cytoskeleton-regulatory complex protein pan-1-like isoform X1 [K05760]
117394326: tyrosine-protein kinase Lyn-like [K05854; EC 2.7.10.2]
lyn (117400239): tyrosine-protein kinase Lyn [K05854; EC 2.7.10.2]
117413407: proto-oncogene tyrosine-protein kinase LCK-like [K05856; EC 2.7.10.2]
117414135: proto-oncogene tyrosine-protein kinase LCK-like [K05856; EC 2.7.10.2]
117424336: 1-phosphatidylinositol 4,5-bisphosphate phosphodiesterase gamma-2-like [K05859; EC 3.1.4.11]
117424596: 1-phosphatidylinositol 4,5-bisphosphate phosphodiesterase gamma-2-like [K05859; EC 3.1.4.11]
117425617: 1-phosphatidylinositol 4,5-bisphosphate phosphodiesterase gamma-2-like [K05859; EC 3.1.4.11]
117417365: protein kinase C iota type [K06069; EC 2.7.11.13]
117423564: protein kinase C iota type-like [K06069; EC 2.7.11.13]
117397385: nectin-1-like isoform X1 [K06081]
117406536: nectin-1-like [K06081]
117966668: nectin-1-like isoform X1 [K06081]
117405356: LOW QUALITY PROTEIN: LIM domain only protein 7-like [K06084]
117406941: LIM domain only protein 7-like isoform X1 [K06084]
117404975: afadin- and alpha-actinin-binding protein-like [K06085]
117416962: afadin- and alpha-actinin-binding protein-like isoform X1 [K06085]
117416038: sorbin and SH3 domain-containing protein 1 isoform X1 [K06086]
117418209: sorbin and SH3 domain-containing protein 1 isoform X1 [K06086]
117397087: junctional adhesion molecule A-like [K06089]
117962394: junctional adhesion molecule A-like [K06089]
117394271: partitioning defective 6 homolog gamma-like [K06093]
117399582: partitioning defective 6 homolog gamma-like [K06093]
117419954: partitioning defective 6 homolog beta-like [K06093]
117424753: partitioning defective 6 homolog alpha-like [K06093]
117425073: partitioning defective 6 homolog alpha-like [K06093]
117426318: partitioning defective 6 homolog beta-like [K06093]
117409254: multiple PDZ domain protein [K06095]
117406144: peripheral plasma membrane protein CASK isoform X5 [K06103; EC 2.7.11.1]
caska (117407057): peripheral plasma membrane protein CASK isoform X1 [K06103; EC 2.7.11.1]
117396909: spectrin alpha chain, non-erythrocytic 1 isoform X2 [K06114]
117422341: spectrin alpha chain, non-erythrocytic 1 isoform X1 [K06114]
117415636: spectrin beta chain, non-erythrocytic 4-like isoform X1 [K06115]
117422559: spectrin beta chain, non-erythrocytic 5-like [K06115]
117435238: spectrin beta chain, non-erythrocytic 4-like [K06115]
117418593: 3-phosphoinositide-dependent protein kinase 1-like isoform X1 [K06276; EC 2.7.11.1]
117431063: 3-phosphoinositide-dependent protein kinase 1-like isoform X1 [K06276; EC 2.7.11.1]
si:ch211-132g1.1 (117406623): myelin-associated oligodendrocyte basic protein isoform X1 [K06449]
117412873: T-cell surface antigen CD2-like [K06449]
117413194: uncharacterized protein LOC117413194 isoform X1 [K06449]
117431021: uncharacterized protein LOC117431021 [K06449]
117970026: uncharacterized protein LOC117970026 [K06449]
117403959: integrin beta-2-like isoform X1 [K06464]
117403981: integrin beta-2-like [K06464]
117404271: integrin beta-2-like isoform X1 [K06464]
117426980: integrin beta-2-like [K06464]
117406124: T-cell-specific surface glycoprotein CD28-like [K06470]
117426134: T-cell-specific surface glycoprotein CD28 homolog isoform X1 [K06470]
117410174: uncharacterized protein LOC117410174 [K06479]
itga4 (117408830): integrin alpha-4 isoform X1 [K06483]
117426976: integrin alpha-4-like isoform X1 [K06483]
117401124: integrin alpha-5 isoform X1 [K06484]
117966984: integrin alpha-5-like isoform X1 [K06484]
117397176: neural cell adhesion molecule 1-like isoform X1 [K06491]
117397411: neural cell adhesion molecule 1-like isoform X1 [K06491]
117405817: neural cell adhesion molecule 2-like [K06491]
zgc:152904 (117407087): neural cell adhesion molecule 2 [K06491]
117433491: integrin beta-3-like [K06493]
117434519: integrin beta-3-like [K06493]
117410103: SLAM family member 8-like isoform X1 [K06511]
117410135: SLAM family member 9-like [K06511]
117410195: T-lymphocyte surface antigen Ly-9-like isoform X1 [K06511]
117966740: SLAM family member 9-like [K06511]
117966772: SLAM family member 8-like isoform X1 [K06511]
117406796: T-cell surface protein tactile-like [K06517]
117433224: uncharacterized protein LOC117433224 isoform X1 [K06531]
117434013: nectin-1 [K06531]
117964905: nectin-1-like [K06531]
117410134: uncharacterized protein LOC117410134 isoform X1 [K06536]
117404274: neural cell adhesion molecule L1-like [K06550]
117402121: CD209 antigen-like protein C isoform X1 [K06563]
117402127: CD209 antigen-like protein C [K06563]
117409847: C-type lectin domain family 4 member M-like [K06563]
117409850: C-type lectin domain family 4 member M-like [K06563]
117425236: CD209 antigen-like protein E [K06563]
117965584: CD209 antigen-like [K06563]
117965615: CD209 antigen-like protein C [K06563]
117965620: CD209 antigen-like protein C [K06563]
117400487: CD226 antigen-like [K06567]
117435291: CD226 antigen-like [K06567]
117410210: T-lymphocyte surface antigen Ly-9-like [K06570]
117407452: nectin-3-like isoform X1 [K06592]
117410086: nectin-4 [K06593]
117968547: nectin-4-like [K06593]
117396922: tyrosine-protein kinase ABL1-like isoform X2 [K06619; EC 2.7.10.2]
117422371: tyrosine-protein kinase ABL1-like isoform X1 [K06619; EC 2.7.10.2]
nrp1a (117394430): neuropilin-1a isoform X1 [K06724]
117400198: neuropilin-1a-like [K06724]
117405582: junctional adhesion molecule B-like isoform X1 [K06735]
117406513: junctional adhesion molecule B-like [K06735]
117394794: cadherin-2-like [K06736]
117400516: cadherin-2-like [K06736]
117397216: LOW QUALITY PROTEIN: roundabout homolog 2-like [K06755]
117409284: receptor-type tyrosine-protein phosphatase delta isoform X1 [K06777; EC 3.1.3.48]
117421380: receptor-type tyrosine-protein phosphatase delta-like isoform X1 [K06777; EC 3.1.3.48]
117401306: receptor-type tyrosine-protein phosphatase S isoform X1 [K06778; EC 3.1.3.48]
117966307: receptor-type tyrosine-protein phosphatase S-like isoform X1 [K06778; EC 3.1.3.48]
117397235: CXADR-like membrane protein [K06789]
117405111: neuropilin-2-like isoform X1 [K06819]
nrp2a (117426592): neuropilin-2a isoform X1 [K06819]
117418458: LOW QUALITY PROTEIN: slit homolog 1 protein-like [K06838]
117424151: netrin-1 [K06843]
117407343: forkhead box protein O1 [K07201]
117425918: tyrosine-protein phosphatase non-receptor type 11-like isoform X1 [K07293; EC 3.1.3.48]
117426726: tyrosine-protein phosphatase non-receptor type 11 [K07293; EC 3.1.3.48]
117428180: tyrosine-protein phosphatase non-receptor type 11 [K07293; EC 3.1.3.48]
ptpn11b (117432426): tyrosine-protein phosphatase non-receptor type 11b isoform X1 [K07293; EC 3.1.3.48]
117973822: lymphocyte cytosolic protein 2-like [K07361]
117400950: tubulin alpha chain [K07374]
117400951: tubulin alpha chain-like isoform X1 [K07374]
117401080: tubulin alpha chain-like [K07374]
117401081: tubulin alpha-1C chain-like [K07374]
117401772: tubulin alpha chain, testis-specific [K07374]
117402664: tubulin alpha-1A chain-like [K07374]
117402673: tubulin alpha chain-like [K07374]
117404226: tubulin alpha chain, testis-specific-like [K07374]
117405916: tubulin alpha chain-like [K07374]
117407556: tubulin alpha chain-like [K07374]
117407588: tubulin alpha-1A chain-like [K07374]
117408004: tubulin alpha-1A chain-like [K07374]
117408357: tubulin alpha-1A chain-like isoform X1 [K07374]
117409337: tubulin alpha-8 chain-like [K07374]
117416255: tubulin alpha chain [K07374]
117421146: tubulin alpha-8 chain-like [K07374]
117421148: tubulin alpha-8 chain-like [K07374]
117427935: tubulin alpha-8 chain-like isoform X1 [K07374]
117962580: tubulin alpha-8 chain-like [K07374]
117964479: tubulin alpha-8 chain-like isoform X1 [K07374]
117966953: tubulin alpha chain-like [K07374]
117966964: tubulin alpha-1C chain [K07374]
117966966: tubulin alpha chain-like [K07374]
117967084: tubulin alpha chain-like isoform X1 [K07374]
117972677: tubulin alpha-8 chain-like [K07374]
117394796: tubulin beta-2B chain-like [K07375]
117396835: tubulin beta-4B chain [K07375]
117399470: tubulin beta-5 chain-like isoform X1 [K07375]
117399974: tubulin beta-2B chain [K07375]
117409819: tubulin beta-4B chain-like [K07375]
117422273: tubulin beta-4B chain [K07375]
117423483: tubulin beta-6 chain [K07375]
117424726: tubulin beta-3 chain [K07375]
117425625: tubulin beta-3 chain [K07375]
117431565: tubulin beta-6 chain [K07375]
117433634: tubulin beta chain [K07375]
117434128: tubulin beta chain [K07375]
117435694: tubulin beta-5 chain [K07375]
117966875: tubulin beta-4B chain-like isoform X1 [K07375]
117404602: neuroligin-2 [K07378]
117406182: neuroligin-4, X-linked-like [K07378]
117407485: neuroligin-4, X-linked isoform X1 [K07378]
117412286: neuroligin-3-like isoform X1 [K07378]
117417448: neuroligin-1-like isoform X1 [K07378]
117423408: neuroligin-1 isoform X1 [K07378]
117430781: neuroligin-3-like isoform X1 [K07378]
117967631: neuroligin-2-like [K07378]
117434795: leucine-rich repeat-containing protein 4C [K07523]
117396904: SLIT-ROBO Rho GTPase-activating protein 2-like isoform X1 [K07526]
117414048: SLIT-ROBO Rho GTPase-activating protein 3-like isoform X1 [K07526]
117415683: SLIT-ROBO Rho GTPase-activating protein 1 isoform X1 [K07526]
117419774: SLIT-ROBO Rho GTPase-activating protein 1 isoform X1 [K07526]
117430576: SLIT-ROBO Rho GTPase-activating protein 2-like isoform X3 [K07526]
117963455: SLIT-ROBO Rho GTPase-activating protein 3 isoform X1 [K07526]
117415871: ras-related protein Rap-1b [K07836]
117419830: ras-related protein Rap-1b [K07836]
117416529: ADP-ribosylation factor 6 [K07941]
117422001: ADP-ribosylation factor 6 [K07941]
117406674: SH2 domain-containing protein 1A-like isoform X1 [K07990]
117408609: rap guanine nucleotide exchange factor 2-like isoform X1 [K08018]
rapgef2b (117420947): rap guanine nucleotide exchange factor 2-like [K08018]
117415597: receptor-type tyrosine-protein phosphatase zeta-like isoform X1 [K08114; EC 3.1.3.48]
117419757: LOW QUALITY PROTEIN: receptor-type tyrosine-protein phosphatase zeta-like [K08114; EC 3.1.3.48]
117394896: LOW QUALITY PROTEIN: triple functional domain protein-like [K08810; EC 2.7.11.1]
117399506: triple functional domain protein-like isoform X1 [K08810; EC 2.7.11.1]
117408919: ankyrin-2-like isoform X1 [K09255]
117424190: LOW QUALITY PROTEIN: myosin-10-like [K10352]
117431002: myosin-9-like [K10352]
117427875: dynein light chain 1, cytoplasmic [K10418]
117429247: dynein light chain 2, cytoplasmic [K10418]
117963284: dynein light chain 2, cytoplasmic [K10418]
117973287: dynein light chain 1, cytoplasmic [K10418]
117427144: LOW QUALITY PROTEIN: myosin regulatory light polypeptide 9 [K12755]
117431434: myosin regulatory light polypeptide 9 [K12755]
117394724: myosin regulatory light polypeptide 9 [K12757]
117399231: myosin regulatory light polypeptide 9 [K12757]
cd2ap (117402420): CD2-associated protein-like isoform X1 [K13738]
117411583: CD2-associated protein-like isoform X1 [K13738]
dok1b (117408773): docking protein 1 [K14752]
117420573: docking protein 1 [K14752]
117402495: regulating synaptic membrane exocytosis protein 1-like isoform X1 [K15291]
117411104: LOW QUALITY PROTEIN: regulating synaptic membrane exocytosis protein 1-like [K15291]
117414964: ELKS/Rab6-interacting/CAST family member 1 [K16072]
117419463: ELKS/Rab6-interacting/CAST family member 1 isoform X1 [K16072]
117971201: ELKS/Rab6-interacting/CAST family member 1-like [K16072]
117405442: T-cell immunoreceptor with Ig and ITIM domains-like [K16350]
lrfn5a (117422073): leucine-rich repeat and fibronectin type-III domain-containing protein 5 [K16358]
117423615: leucine-rich repeat-containing protein 24-like [K16358]
117397058: cytotoxic and regulatory T-cell molecule-like [K16361]
117397283: cytotoxic and regulatory T-cell molecule-like [K16361]
117427590: ras GTPase-activating-like protein IQGAP1 [K16848]
117429953: ras GTPase-activating-like protein IQGAP1 [K16848]
117398544: actin-related protein 2 isoform X1 [K17260]
117402933: actin-related protein 2-like [K17260]
actr2a (117411403): actin-related protein 2-A [K17260]
117967870: actin-related protein 2-like [K17260]
117394757: LOW QUALITY PROTEIN: myelin basic protein-like [K17269]
117400640: LOW QUALITY PROTEIN: myelin basic protein-like [K17269]
117415594: protein kinase C theta type [K18052; EC 2.7.11.13]
117419795: protein kinase C theta type-like [K18052; EC 2.7.11.13]
nphs2 (117411079): podocin [K18268]
117394797: actin-related protein 3B-like isoform X1 [K18584]
117400542: actin-related protein 3B isoform X1 [K18584]
117401157: actin-related protein 3 [K18584]
117427199: actin-related protein 3 [K18584]
117418057: LOW QUALITY PROTEIN: protein kinase C beta type-like [K19662; EC 2.7.11.13]
117431125: protein kinase C beta type isoform X1 [K19662; EC 2.7.11.13]
117409942: protein kinase C alpha type-like [K19663; EC 2.7.11.13]
117966808: protein kinase C alpha type-like [K19663; EC 2.7.11.13]
117421096: protein MTSS 2-like isoform X1 [K20128]
117424621: protein MTSS 2-like isoform X1 [K20128]
117425741: protein MTSS 2-like isoform X1 [K20128]
117431790: protein MTSS 2-like isoform X1 [K20128]
117971671: docking protein 2-like [K20234]
117412606: LOW QUALITY PROTEIN: glutamate receptor-interacting protein 2-like [K20251]
117413608: glutamate receptor-interacting protein 2-like [K20251]
grip1 (117415801): glutamate receptor-interacting protein 1-like isoform X1 [K20251]
grip1 (117419614): glutamate receptor-interacting protein 1 isoform X1 [K20251]
117417847: caskin-1-like isoform X1 [K21952]
117423595: caskin-2-like isoform X1 [K21952]
117431237: LOW QUALITY PROTEIN: caskin-1-like [K21952]
wasla (117416259): WASP like actin nucleation promoting factor a [K23612]
117419683: LOW QUALITY PROTEIN: neural Wiskott-Aldrich syndrome protein-like [K23612]
mpp3a (117434739): MAGUK p55 subfamily member 3 [K24049]
117397161: kin of IRRE-like protein 3 isoform X1 [K25874]
117397389: kin of IRRE-like protein 3 isoform X1 [K25874]
117434052: kin of IRRE-like protein 1 [K25874]
117966784: kin of IRRE-like protein 1 [K25874]
117971982: kin of IRRE-like protein 1 [K25874]
ppfia2 (117419849): LOW QUALITY PROTEIN: liprin-alpha-2 [K26226]
117428121: liprin-alpha-2 isoform X1 [K26226]
117432313: liprin-alpha-1-like isoform X1 [K26226]
117434889: liprin-alpha-1-like isoform X1 [K26226]
117965978: liprin-alpha-2-like isoform X1 [K26226]
